Nucleotide interconversion in Sporobacter termitidis DSM 10068
Subsystem of AGORA2 Sporobacter termitidis DSM 10068, a genome-scale metabolic model of Sporobacter termitidis DSM 10068, version 2.01. It holds 50 reactions and 32 genes.

1. 2,3-Cyclic UMP 3-nucleotidohydrolase, EC 3.1.4.16
   2,3-cyclic UMP(1-) + H2O => 3-UMP(2-) + H+  (cytosol)
   Genes: BUB60_RS17945

2. 2,3-Cyclic CMP 3-nucleotidohydrolase, EC 3.1.4.16
   2,3-Cyclic CMP + H2O => 3-cmp + H+  (cytosol)
   Genes: BUB60_RS17945

3. 2,3-Cyclic AMP 3-nucleotidohydrolase, EC 3.1.4.16
   2,3-Cyclic AMP + H2O => 3-AMP(2-) + H+  (cytosol)
   Genes: BUB60_RS17945

4. 2,3-Cyclic GMP 3-nucleotidohydrolase, EC 3.1.4.16
   2,3-Cyclic GMP + H2O => 3-GMP + H+  (cytosol)
   Genes: BUB60_RS17945

5. Adenylate Kinase, EC 2.7.4.3
   AMP + ATP <=> 2 ADP  (cytosol)
   Genes: BUB60_RS03565 or BUB60_RS06675

6. Adenosine Kinase, EC 2.7.1.20, 2.7.1.74
   Adenosine + ATP => ADP + AMP + H+  (cytosol)

7. ADPribose Diphosphatase, EC 3.6.1.13
   ADPribose + H2O => AMP + 2 H+ + alpha-D-Ribose 5-phosphate  (cytosol)
   Genes: BUB60_RS03025

8. Adenylosuccinate Synthase, EC 6.3.4.4
   L-aspartate + GTP + IMP => N6-(1,2-Dicarboxyethyl)-AMP + GDP + 2 H+ + phosphate  (cytosol)
   Genes: BUB60_RS05200

9. AMP nucleosidase, EC 3.2.2.4
   AMP + H2O => Adenine + alpha-D-Ribose 5-phosphate  (cytosol)

10. Purine-Nucleoside Phosphorylase (Adenosine), EC 2.4.2.1
   Adenosine + phosphate <=> Adenine + alpha-D-Ribose 1-phosphate  (cytosol)
   Genes: BUB60_RS00890 or BUB60_RS02770

11. Purine-Nucleoside Phosphorylase (Xanthosine), EC 2.4.2.-, 2.4.2.1
   phosphate + xanthosine <=> alpha-D-Ribose 1-phosphate + Xanthine  (cytosol)
   Genes: BUB60_RS02770 or BUB60_RS00890

12. 3, 5-Bisphosphate Nucleotidase, EC 3.1.3.7, 3.1.3.97
   H2O + adenosine 3,5-bismonophosphate(4-) => AMP + phosphate  (cytosol)

13. ATPcytidine 5-Phosphotransferase, EC 2.7.1.213, 2.7.1.48
   ATP + Cytidine => ADP + CMP + H+  (cytosol)
   Genes: BUB60_RS15915

14. cytidine kinase (GTP), EC 2.7.1.213, 2.7.1.48
   Cytidine + GTP => CMP + GDP + H+  (cytosol)
   Genes: BUB60_RS15915

15. Cytidylate Kinase (CMP), EC 2.7.4.14, 2.7.4.25
   ATP + CMP <=> ADP + CDP  (cytosol)
   Genes: BUB60_RS18660 or BUB60_RS00560 or BUB60_RS11045

16. Nucleoside-Diphosphate Kinase (ATP:CDP), EC 2.7.4.6
   ATP + CDP <=> ADP + CTP  (cytosol)
   Genes: BUB60_RS14805

17. dCTP deaminase, EC 3.5.4.13
   CTP + H2O + H+ => Ammonium + UTP  (cytosol)
   Genes: BUB60_RS04510

18. CTP Synthase (NH3), EC 6.3.4.2
   ATP + Ammonium + UTP => ADP + CTP + 2 H+ + phosphate  (cytosol)
   Genes: BUB60_RS05185

19. ribonucleoside-triphosphate reductase (CTP), EC 1.17.4.2
   CTP + Reduced thioredoxin => dCTP + H2O + Oxidized thioredoxin  (cytosol)
   Genes: BUB60_RS14780 or BUB60_RS11315

20. dCTP deaminase, EC 3.5.4.13
   dCTP + H2O + H+ => dUTP + Ammonium  (cytosol)
   Genes: BUB60_RS04510

21. Nucleoside-Diphosphate Kinase (ATP:dUDP), EC 2.7.4.6
   ATP + dUDP <=> ADP + dUTP  (cytosol)
   Genes: BUB60_RS14805

22. Nucleoside-Diphosphate Kinase (ATP:dCDP), EC 2.7.4.6
   ATP + dCDP <=> ADP + dCTP  (cytosol)
   Genes: BUB60_RS14805

23. UTPcytidine 5-phosphotransferase, EC 2.7.1.48
   Cytidine + UTP => CMP + H+ + UDP  (cytosol)
   Genes: BUB60_RS15915

24. Nucleoside-Diphosphate Kinase (ATP:UDP), EC 2.7.4.6
   ATP + UDP <=> ADP + UTP  (cytosol)
   Genes: BUB60_RS14805

25. ribonucleoside-triphosphate reductase (UTP), EC 1.17.4.2
   Reduced thioredoxin + UTP => dUTP + H2O + Oxidized thioredoxin  (cytosol)
   Genes: BUB60_RS14780 or BUB60_RS11315

26. Cytidylate Kinase (dCMP), EC 2.7.4.13, 2.7.4.14, 2.7.4.25
   ATP + dCMP <=> ADP + dCDP  (cytosol)
   Genes: BUB60_RS00560 or BUB60_RS11045 or BUB60_RS18660

27. Deoxyguanylate Kinase (dGMP:ATP), EC 2.7.4.12, 2.7.4.13, 2.7.4.8
   ATP + dGMP <=> ADP + dGDP  (cytosol)
   Genes: BUB60_RS00485

28. Nucleoside-Diphosphate Kinase (ATP:dGDP), EC 2.7.4.6
   ATP + dGDP <=> ADP + dGTP  (cytosol)
   Genes: BUB60_RS14805

29. Nucleoside triphosphate tripolyhydrolase, EC 3.1.5.1
   dGTP + H2O => Deoxyguanosine + triphosphate(5-)  (cytosol)
   Genes: BUB60_RS00130

30. adenylate kinase (Inorganic triphosphate), EC 2.7.4.3
   AMP + triphosphate(5-) <=> ADP + Diphosphate  (cytosol)
   Genes: BUB60_RS03565 or BUB60_RS06675

31. Deoxyuridine Phosphorylase, EC 2.4.2.1, 2.4.2.2, 2.4.2.3, 2.4.2.4
   Deoxyuridine + phosphate <=> 2-Deoxy-D-ribose 1-phosphate + uracil  (cytosol)
   Genes: (BUB60_RS02770 or BUB60_RS00890) or BUB60_RS00380

32. Guanosine ribohydrolase, EC 3.2.2.1
   Guanosine + H2O => Guanine + D-ribose  (cytosol)
   Genes: BUB60_RS05750 or BUB60_RS03235

33. IMP Dehydrogenase, EC 1.1.1.205
   H2O + IMP + NAD+ => H+ + NADH + Xanthosine 5-phosphate  (cytosol)
   Genes: BUB60_RS16485 or BUB60_RS04115

34. GMP Synthase, EC 6.3.5.2
   ATP + L-glutamine + H2O + Xanthosine 5-phosphate => AMP + L-glutamate + GMP + 2 H+ + Diphosphate  (cytosol)
   Genes: BUB60_RS05880

35. Guanylate Kinase (GMP:ATP), EC 2.7.4.8
   ATP + GMP <=> ADP + GDP  (cytosol)
   Genes: BUB60_RS00485

36. guanylate kinase (GMPdATP), EC 2.7.4.8
   dATP + GMP <=> dADP + GDP  (cytosol)
   Genes: BUB60_RS00485

37. Nucleoside-Diphosphate Kinase (ATP:dADP), EC 2.7.4.6
   ATP + dADP <=> ADP + dATP  (cytosol)
   Genes: BUB60_RS14805

38. ATP:AMP Phosphotransferase Ec:2.7.4.11
   ATP + dAMP(2-) <=> ADP + dADP  (cytosol)
   Genes: BUB60_RS06675 or BUB60_RS03565

39. Inosine hydrolase, EC 3.2.2.8
   H2O + Inosine => Hypoxanthine + D-ribose  (cytosol)
   Genes: BUB60_RS05750 or BUB60_RS03235

40. hypoxanthine dehydrogenase, EC 1.17.1.4
   H2O + Hypoxanthine + NAD+ => H+ + NADH + Xanthine  (cytosol)
   Genes: (BUB60_RS17230 or BUB60_RS14720 or BUB60_RS11695) or BUB60_RS11700 or (BUB60_RS02705 or BUB60_RS17230 or BUB60_RS11705)

41. Nucleoside-Diphosphate Kinase (ATP:GDP), EC 2.7.4.6
   ATP + GDP <=> ADP + GTP  (cytosol)
   Genes: BUB60_RS14805

42. ribonucleoside-triphosphate reductase (ATP), EC 1.17.4.2
   ATP + Reduced thioredoxin => dATP + H2O + Oxidized thioredoxin  (cytosol)
   Genes: BUB60_RS11315 or BUB60_RS14780

43. ribonucleoside-triphosphate reductase (GTP), EC 1.17.4.2
   GTP + Reduced thioredoxin => dGTP + H2O + Oxidized thioredoxin  (cytosol)
   Genes: BUB60_RS11315 or BUB60_RS14780

44. Thymidylate Synthase, EC 2.1.1.45
   dUMP + 5,10-Methylenetetrahydrofolate => 7,8-Dihydrofolate + dTMP  (cytosol)
   Genes: BUB60_RS01735

45. DTMP Kinase, EC 2.7.4.12, 2.7.4.13, 2.7.4.9
   ATP + dTMP => ADP + dTDP  (cytosol)
   Genes: BUB60_RS13190

46. Nucleoside-Diphosphate Kinase (ATP:dTDP), EC 2.7.4.6
   ATP + dTDP <=> ADP + dTTP  (cytosol)
   Genes: BUB60_RS14805

47. UMP Kinase, EC 2.7.4.14, 2.7.4.22, 2.7.4.4
   ATP + UMP <=> ADP + UDP  (cytosol)

48. Xanthosine hydrolase, EC 3.2.2.8
   H2O + xanthosine => D-ribose + Xanthine  (cytosol)
   Genes: BUB60_RS03235 or BUB60_RS05750

49. ITPcytidine 5-phosphotransferase, EC 2.7.4.14
   Cytidine + ITP(3-) => CMP + H+ + IDP(3-)  (cytosol)
   Genes: BUB60_RS18660 or BUB60_RS11045 or BUB60_RS00560

50. Nucleoside-Diphosphate Kinase (ATP:IDP), EC 2.7.4.6
   ATP + IDP(3-) <=> ADP + ITP(3-)  (cytosol)
   Genes: BUB60_RS14805

Genes: BUB60_RS17945, BUB60_RS03565, BUB60_RS06675, BUB60_RS03025, BUB60_RS05200, BUB60_RS05185, BUB60_RS15915, BUB60_RS18660, BUB60_RS11045, BUB60_RS00560, BUB60_RS04510, BUB60_RS00485, BUB60_RS13190, BUB60_RS02770, BUB60_RS00890, BUB60_RS00380, BUB60_RS05880, BUB60_RS05750, BUB60_RS03235, BUB60_RS17230, BUB60_RS14720, BUB60_RS11695, BUB60_RS11700, BUB60_RS02705, BUB60_RS11705, BUB60_RS16485, BUB60_RS04115, BUB60_RS14805, BUB60_RS00130, BUB60_RS11315, BUB60_RS14780, BUB60_RS01735